Organism: Juglans regia

Inferred computationally, by protein orthology, from the curated rice pathway; names of forms and residue numbers follow that pathway's proteins.

Steps in order:

Reaction 1: Methionine adenosyltransferase
Inputs: L-Met + ATP + H2O
Outputs: AdoMet + Pi + PPi
Takes place in: cytosol
Catalyst: Homologues of S-adenosylmethionine synthetase (LOC_OS05G04510.1), methionine adenosyltransferase activity (EC 2.5.1.6)
Where:
  L-Met = L-methionine zwitterion
  AdoMet = S-adenosyl-L-methionine zwitterion
  Homologues of S-adenosylmethionine synthetase (LOC_OS05G04510.1) = any of LOC109000474, LOC108999916
Follows, from another pathway: 5-methyltetrahydropteroyltriglutamate--homocysteine S-methyltransferase
Next: step 2

Reaction 2: 1-aminocyclopropane-1-carboxylate synthase
Inputs: AdoMet
Outputs: 5'-methylthioadenosine + 1-aminocyclopropane-1-carboxylate
Takes place in: cytosol
Catalyst: aminocyclopropane carboxylate synthetase, 1-aminocyclopropane-1-carboxylate synthase activity (EC 4.4.1.14)
Where:
  5'-methylthioadenosine = 5'-S-methyl-5'-thioadenosine
  1-aminocyclopropane-1-carboxylate = 1-aminocyclopropanecarboxylic acid
  aminocyclopropane carboxylate synthetase = any of Homologues of aminocyclopropane carboxylate synthase (LOC_OS04G48850.1), Homologues of aminocyclopropane carboxylase synthase (LOC_OS01G09700.1), Homologues of aminocyclopropane carboxylase synthase (LOC_OS03G51740.1)
  Homologues of aminocyclopropane carboxylate synthase (LOC_OS04G48850.1) = any of LOC108998101, LOC109006403
  Homologues of aminocyclopropane carboxylase synthase (LOC_OS01G09700.1) = any of LOC108989760, LOC109009229
  Homologues of aminocyclopropane carboxylase synthase (LOC_OS03G51740.1) = any of LOC109007326, Jr11_22710, LOC109013607, LOC108989033
Next: step 3
Leads on, in another pathway, to: Methylthioadenosine nucleosidase

Reaction 3: 1-aminocyclopropane-1-carboxylate oxidase
Inputs: 1-aminocyclopropane-1-carboxylate + AscH- + O2
Outputs: CO2 + H2O + L-dehydro-ascorbate + ethylene + HCN
Takes place in: cytosol
Catalyst: Homologues of 1-aminocyclopropane-1-carboxylate oxidase protein (LOC_OS09G27820.1), 1-aminocyclopropane-1-carboxylate oxidase activity (EC 1.14.17.4)
Where:
  AscH- = L-ascorbate
  ethylene = ethene
  HCN = hydrogen cyanide
  Homologues of 1-aminocyclopropane-1-carboxylate oxidase protein (LOC_OS09G27820.1) = any of LOC109021627, LOC109006073, LOC108993967, LOC108996458, Jr10_13590, LOC108992749, LOC108995818, LOC108995846

Genes (18): Jr10_13590, Jr11_22710, LOC108989033, LOC108989760, LOC108992749, LOC108993967, LOC108995818, LOC108995846, LOC108996458, LOC108998101, LOC108999916, LOC109000474, LOC109006073, LOC109006403, LOC109007326, LOC109009229, LOC109013607, LOC109021627

Pathway: Ethylene biosynthesis from methionine
Plant Reactome R-JRE-1119334; GO: ethylene biosynthetic process (GO:0009693)

Part of: Ethylene biosynthesis and signaling